L-tryptophan degradation via kynurenine pathway in Inhella crocodyli

Class: Amino-acid degradation. Proteins placed by automatic annotation (unreviewed entries).

Sub-pathway: L-kynurenine from L-tryptophan
Step 1 of 2: tryptophan 2,3-dioxygenase (EC 1.13.11.11). Genes: kynA (EOD73_04525, A0A3S2VIS6)
  L-tryptophan + O2 = N-formyl-L-kynurenine [RHEA:24536]
Step 2 of 2: arylformamidase (EC 3.5.1.9). Genes: kynB (EOD73_04515, A0A437LS87)
  N-formyl-L-kynurenine + H2O = L-kynurenine + formate + H(+) [RHEA:13009]
